Organism: Brachionus calyciflorus. Proteins placed by automatic annotation (unreviewed entries).

Sub-pathway: acetoacetate from (S)-3-hydroxy-3-methylglutaryl-CoA
Step 1 of 1: hydroxymethylglutaryl-CoA lyase (EC 4.1.3.4). Genes: OXX778_LOCUS12721 (A0A814BG97)
  (3S)-3-hydroxy-3-methylglutaryl-CoA = acetoacetate + acetyl-CoA [RHEA:24404]

Pathway: (S)-3-hydroxy-3-methylglutaryl-CoA degradation (metabolic intermediate metabolism) in Brachionus calyciflorus.
